Viral life cycle - HIV-1 - Desulfurococcus mucosus
KEGG pathway dmu03250
Organism: Desulfurococcus mucosus (Prokaryotes > Archaea > Thermoproteota > Desulfurococcus)
Genes are placed on KEGG's reference pathway by orthology. The organism may not use every step.
Only part of this genome's gene assignments is listed here.
Class: Genetic Information Processing > Information processing in viruses

## Genes
- Desmu_1111: LSU ribosomal protein L24A [K15172]
